Tetrahydrofolate interconversion in Apibacter muscae

Class: One-carbon metabolism. Proteins placed by automatic annotation (unreviewed entries).

Member: glycine hydroxymethyltransferase (EC 2.1.2.1). Genes: glyA (ETU09_05220, A0A563DET6)
  (6R)-5,10-methylene-5,6,7,8-tetrahydrofolate + glycine + H2O = (6S)-5,6,7,8-tetrahydrofolate + L-serine [RHEA:15481]
Member: methylenetetrahydrofolate reductase (NADH) (EC 1.5.1.54); methylenetetrahydrofolate reductase [NAD(P)H] (EC 1.5.1.20). Genes: metF (ETU09_04850, A0A563DEZ3)
  (6S)-5-methyl-5,6,7,8-tetrahydrofolate + NAD(+) = (6R)-5,10-methylene-5,6,7,8-tetrahydrofolate + NADH + H(+) [RHEA:19821]
Member: formate--tetrahydrofolate ligase (EC 6.3.4.3). Genes: fhs (ETU09_09910, A0A563D9J7)
  (6S)-5,6,7,8-tetrahydrofolate + formate + ATP = (6R)-10-formyltetrahydrofolate + ADP + phosphate [RHEA:20221]
Member: methylenetetrahydrofolate dehydrogenase (NADP(+)) (EC 1.5.1.5); methenyltetrahydrofolate cyclohydrolase (EC 3.5.4.9). Genes: folD (ETU09_09760, A0A563DA58)
  (6R)-5,10-methylene-5,6,7,8-tetrahydrofolate + NADP(+) = (6R)-5,10-methenyltetrahydrofolate + NADPH [RHEA:22812]
  (6R)-5,10-methenyltetrahydrofolate + H2O = (6R)-10-formyltetrahydrofolate + H(+) [RHEA:23700]
